Organism: Botrytis porri. Proteins placed by automatic annotation (unreviewed entries).

Sub-pathway: AMP from IMP
Step 1 of 2: adenylosuccinate synthase (EC 6.3.4.4). Genes: BPOR_0070g00120 (A0A4Z1L0P0)
  IMP + L-aspartate + GTP = N(6)-(1,2-dicarboxyethyl)-AMP + GDP + phosphate + 2 H(+) [RHEA:15753]
Step 2 of 2: adenylosuccinate lyase (EC 4.3.2.2). Genes: BPOR_0500g00030 (A0A4Z1KEJ6)
  N(6)-(1,2-dicarboxyethyl)-AMP = fumarate + AMP [RHEA:16853]
  (2S)-2-[5-amino-1-(5-phospho-beta-D-ribosyl)imidazole-4-carboxamido]succinate = 5-amino-1-(5-phospho-beta-D-ribosyl)imidazole-4-carboxamide + fumarate [RHEA:23920]

Pathway: AMP biosynthesis via de novo pathway (purine metabolism) in Botrytis porri.
